Archaeosine-tRNA biosynthesis in Vulcanisaeta distributa DSM 14429

Class: tRNA modification. Proteins placed by automatic annotation (unreviewed entries).

Member: tRNA-guanine(15) transglycosylase (EC 2.4.2.48). Genes: tgtA (Vdis_1864, E1QV45)
  guanosine(15) in tRNA + 7-cyano-7-carbaguanine = 7-cyano-7-carbaguanosine(15) in tRNA + guanine [RHEA:43164]
